A KEGG organism pathway
Organism: Corynebacterium epidermidicanis (Prokaryotes > Bacteria > Actinomycetota > Corynebacterium)
Genes are placed on KEGG's reference pathway by orthology. The organism may not use every step.

## Reaction sequence 1
Step 1: D-Fructose 6-phosphate <=> D-Mannose 6-phosphate. D-Mannose 6-phosphate <=> D-Fructose 6-phosphate (R00772, EC 5.3.1.8). Catalysed by mannose-6-phosphate isomerase: manA (CEPID_03240).
Step 2: D-Mannose 6-phosphate <=> D-Mannose 1-phosphate (R01818, EC 5.4.2.8). Catalysed by phosphomannomutase: pmmB (CEPID_02810), pmmA (CEPID_03230).
Step 3: D-Mannose 1-phosphate => GDP-mannose. GTP + D-Mannose 1-phosphate <=> Diphosphate + GDP-mannose (R00885, EC 2.7.7.13). Catalysed by mannose-1-phosphate guanylyltransferase: CEPID_03210.

## Further reactions
- D-Fructose 6-phosphate => D-Fructose 1,6-bisphosphate. ATP + D-Fructose 6-phosphate <=> ADP + D-Fructose 1,6-bisphosphate (R00756, EC 2.7.1.11). Catalysed by ATP-dependent phosphofructokinase / diphosphate-dependent phosphofructokinase: pfkA (CEPID_05350).
- D-Fructose 1,6-bisphosphate => D-Fructose 6-phosphate. D-Fructose 1,6-bisphosphate + H2O <=> D-Fructose 6-phosphate + Orthophosphate (R00762, EC 3.1.3.11). Catalysed by fructose-1,6-bisphosphatase II: glpX (CEPID_04500).
- D-Fructose 6-phosphate <=> D-Fructose 1,6-bisphosphate. Diphosphate + D-Fructose 6-phosphate <=> Orthophosphate + D-Fructose 1,6-bisphosphate (R00764, EC 2.7.1.90). Catalysed by ATP-dependent phosphofructokinase / diphosphate-dependent phosphofructokinase: pfkA.
- D-Fructose 1,6-bisphosphate <=> D-Glyceraldehyde 3-phosphate. D-Fructose 1,6-bisphosphate <=> Glycerone phosphate + D-Glyceraldehyde 3-phosphate (R01068, EC 4.1.2.13). Catalysed by fructose-bisphosphate aldolase, class II: fba (CEPID_01585).
- D-Glyceraldehyde 3-phosphate <=> Glycerone phosphate (R01015, EC 5.3.1.1). Catalysed by triosephosphate isomerase (TIM): tpiA (CEPID_06760).
- D-Fructose 1-phosphate <=> Glycerone phosphate + D-Glyceraldehyde (R02568, EC 4.1.2.13). Catalysed by fructose-bisphosphate aldolase, class II: fba.
- D-Fructose 1-phosphate => D-Fructose 1,6-bisphosphate. ATP + D-Fructose 1-phosphate <=> ADP + D-Fructose 1,6-bisphosphate (R13203, EC 2.7.1.56). Catalysed by 1-phosphofructokinase: CEPID_07385, CEPID_07400.
- D-Fructose => D-Fructose 1-phosphate. Protein N(pi)-phospho-L-histidine + D-Fructose <=> Protein histidine + D-Fructose 1-phosphate (R03232, EC 2.7.1.202). Catalysed by fructose PTS system EIIBC or EIIC component: ptsF (CEPID_07405).
- D-Allose 6-phosphate <=> D-Allulose 6-phosphate (R09030, EC 5.3.1.6). Catalysed by ribose 5-phosphate isomerase B: rpiB (CEPID_09790).

Name of this pathway: Fructose and mannose metabolism - Corynebacterium epidermidicanis
KEGG pathway cei00051
Class: Metabolism > Carbohydrate metabolism

## Modules complete in this genome
- GDP-Man biosynthesis, Fru-6P => GDP-Man (M01000)
